Auxin transport

Organism: Oryza nivara
Source: Plant Reactome R-ONI-8868860; GO: auxin transport (GO:0060918)

Inferred computationally, by protein orthology, from the curated rice pathway; names of forms and residue numbers follow that pathway's proteins.

Parent pathway: Hormone signaling, transport, and metabolism
Child pathways:
- Polar auxin transport
- Intracellular auxin transport

Participating genes (sub-pathways included) (12): ONIVA01G32920, ONIVA01G40140, ONIVA02G25690, ONIVA02G28460, ONIVA06G27630, ONIVA08G05220, ONIVA08G24370, ONIVA08G26750, ONIVA09G15490, ONIVA09G16730, ONIVA09G20270, ONIVA12G09530